Organism: Zea mays CML333
Source: MaizeGDB_E2P2_CML333 E2P2 pathway table (computationally predicted pathway/genome database)

Reaction steps:
1. ATP + 5-phospho-α-D-ribose 1-diphosphate <=> 1-(5-phospho-β-D-ribosyl)-ATP + diphosphate (EC 2.4.2.17)
   enzyme: ATP phosphoribosyltransferase, encoded by Zm00026ab320390
2. 1-(5-phospho-β-D-ribosyl)-ATP + H2O => 1-(5-phospho-β-D-ribosyl)-AMP + diphosphate + H+ (EC 3.6.1.31)
   enzyme: phosphoribosyl-ATP diphosphatase, encoded by Zm00026ab336140
3. 1-(5-phospho-β-D-ribosyl)-AMP + H2O => 1-(5-phospho-β-D-ribosyl)-5-[(5-phosphoribosylamino)methylideneamino]imidazole-4-carboxamide (EC 3.5.4.19)
   enzyme: phosphoribosyl-AMP cyclohydrolase, encoded by Zm00026ab336140
4. 1-(5-phospho-β-D-ribosyl)-5-[(5-phosphoribosylamino)methylideneamino]imidazole-4-carboxamide => phosphoribulosylformimino-AICAR-phosphate (EC 5.3.1.16)
   enzyme: 1-(5-phosphoribosyl)-5-[(5-phosphoribosylamino)methylideneamino]imidazole-4-carboxamide isomerase, encoded by Zm00026ab020030, Zm00026ab290630
5. phosphoribulosylformimino-AICAR-phosphate + L-glutamine => H+ + L-glutamate + D-erythro-1-(imidazol-4-yl)-glycerol 3-phosphate + 5-amino-1-(5-phospho-D-ribosyl)imidazole-4-carboxamide (EC 4.3.2.10)
   no enzyme is linked to this step in the database
6. D-erythro-1-(imidazol-4-yl)-glycerol 3-phosphate => 3-(imidazol-4-yl)-2-oxopropyl phosphate + H2O (EC 4.2.1.19)
   enzyme: imidazoleglycerol-phosphate dehydratase, encoded by Zm00026ab070430
7. 3-(imidazol-4-yl)-2-oxopropyl phosphate + L-glutamate <=> L-histidinol phosphate + 2-oxoglutarate (EC 2.6.1.9)
   enzyme: histidinol-phosphate transaminase, encoded by Zm00026ab254790
8. L-histidinol phosphate + H2O => histidinol + phosphate (EC 3.1.3.15; location: periplasm (sensu Gram-negative Bacteria), cytosol)
   enzyme: histidinol-phosphatase, encoded by Zm00026ab336800
9. histidinol + NAD+ <=> H+ + histidinal + NADH (EC 1.1.1.23)
   no enzyme is linked to this step in the database
10. histidinal + NAD+ + H2O => 2 H+ + L-histidine + NADH (EC 1.1.1.23)
   no enzyme is linked to this step in the database

Genes (7): Zm00026ab320390, Zm00026ab336140, Zm00026ab020030, Zm00026ab290630, Zm00026ab070430, Zm00026ab254790, Zm00026ab336800

Pathway name: L-histidine biosynthesis

Identifier: HISTSYN-PWY
Pathway class: L-histidine Biosynthesis
Linked pathways: 5-amino-1-(5-phospho-D-ribosyl)imidazole-4-carboxamide -> Inosine-5'-phosphate Biosynthesis; 5-phospho-α-D-ribose 1-diphosphate -> PRPP biosynthesis
Evidence in the reference record: experimental

Summary (from the reference record of this pathway):
The pathway in plants is essentially the same as that operating in microorganisms. However, there are a few noteworthy differences between the plant enzymes and the microbial enzymes: 1) the second and third steps are catalyzed by a single bifunctional enzyme in plants. 2) the fifth step, conversion of phosphoribulosylformimino-AICAR-phosphate (BBM III) to D-erythro-1-(imidazol-4-yl)-glycerol 3-phosphate (IGP) and 5-amino-1-(5-phospho-D-ribosyl)imidazole-4-carboxamide (AICAR), requires two catalytic functions, including the transfer of an amide from L-glutamine, and a cyclization reaction. In prokaryotes, these two catalytic activities are encoded by two genes whose proteins form a complex. In yeast and plants, this conversion is catalyzed by a bifunctional enzyme. 3) like the yeast enzyme but unlike the E. coli enzyme, the plant imidazoleglycerol-phosphate dehydratase is a monofunctional enzyme lacking the histidinol phosphatase activity. In all organisms operating the pathway, the enzyme catalyzing the first step is feedback-inhibited by L-histidine. In plants, the entire pathway is located inside the chloroplast. Plant histidine biosynthesis has been recently reviewed in [PMID 16547652]. The overall level of histidine present in Arabidopsis plants seems to be controlled by the activity of the first enzyme in the pathway because overexpression of either AT1G58080 or AT1G09795 increases the total free histidine content measured in the rosette leaves of Arabidopsis plants. Meanwhile, overexpression of seven downstream genes in the pathway fails to increase the histidine levels [PMID 19486323].
